A KEGG organism pathway
Organism: Clostridium thermosuccinogenes (Prokaryotes > Bacteria > Clostridia > Clostridium)
Projected from a reference pathway through KEGG orthologs, so not all of it need apply to this organism.

Reactions
- trans-3-Chloro-2-propene-1-ol => trans-3-Chloroallyl aldehyde. trans-3-Chloro-2-propene-1-ol + NAD+ <=> trans-3-Chloroallyl aldehyde + NADH + H+ (R05233, EC 1.1.1.1). Catalysed by alcohol dehydrogenase: CDO33_20010; S-(hydroxymethyl)glutathione dehydrogenase / alcohol dehydrogenase: CDO33_11240; acetaldehyde dehydrogenase / alcohol dehydrogenase: CDO33_01310.
- cis-3-Chloro-2-propene-1-ol => cis-3-Chloroallyl aldehyde. cis-3-Chloro-2-propene-1-ol + NAD+ <=> cis-3-Chloroallyl aldehyde + NADH + H+ (R05234, EC 1.1.1.1). Catalysed by alcohol dehydrogenase: CDO33_20010; S-(hydroxymethyl)glutathione dehydrogenase / alcohol dehydrogenase: CDO33_11240; acetaldehyde dehydrogenase / alcohol dehydrogenase: CDO33_01310.
- Acetylene => Ethylene. Acetylene + Reduced ferredoxin + 2 H+ + ATP + H2O <=> Ethylene + Oxidized ferredoxin + ADP + Orthophosphate (R05496, EC 1.18.6.1). Catalysed by nitrogenase molybdenum-iron protein alpha chain: nifD (CDO33_05160), CDO33_17025; nitrogenase iron protein NifH: nifH (CDO33_05140), nifH (CDO33_17000); nitrogenase molybdenum-iron protein beta chain: nifK (CDO33_05165), CDO33_17030.

Name of this pathway: Chloroalkane and chloroalkene degradation - Clostridium thermosuccinogenes
KEGG pathway cthd00625
Class: Metabolism > Xenobiotics biodegradation and metabolism
